FMN biosynthesis in Ceratocystis fimbriata CBS 114723

Class: Cofactor biosynthesis. Proteins placed by automatic annotation (unreviewed entries).

Sub-pathway: FMN from riboflavin (ATP route)
Step 1 of 1: riboflavin kinase (EC 2.7.1.26). Genes: FMN1 (CFIMG_003373RA, A0A2C5X0N9), CFIMG_003380RA (A0A2C5XC18)
  riboflavin + ATP = FMN + ADP + H(+) [RHEA:14357]
